Organism: Beta vulgaris
Source: MapMan bin assignment (PLAZA 5.0)

Genes assigned to this bin (1):
- EL10Ac2g03426

MapMan bin: RNA biosynthesis > RNA polymerase II-dependent transcription > transcription elongation > ELONGATOR transcription elongation complex > component ELP1
Identifier: 15.3.5.2.1
Parent bin: RNA biosynthesis > RNA polymerase II-dependent transcription > transcription elongation > ELONGATOR transcription elongation complex
